Pathway: Glycosylphosphatidylinositol (GPI)-anchor biosynthesis - Mercurialis annua (annual mercury)
KEGG pathway mean00563
Organism: Mercurialis annua (annual mercury) (Eukaryotes > Plants > Eudicots > Spurge family)
Derived from the reference map by orthology, which does not show that the pathway is active here.
Only part of this genome's gene assignments is listed here.
Class: Metabolism > Glycan biosynthesis and metabolism

GPI-anchor biosynthesis, core oligosaccharide (module M00065, partly present):
Step 1: 1-Phosphatidyl-D-myo-inositol => (GlcNAc)1 (Ino-P)1. UDP-N-acetyl-D-glucosamine + 1-Phosphatidyl-D-myo-inositol <=> UDP + G00143 (R05916, EC 2.4.1.198). Catalysed by phosphatidylinositol N-acetylglucosaminyltransferase subunit H: 126670206; phosphatidylinositol N-acetylglucosaminyltransferase subunit C: 126680829; phosphatidylinositol N-acetylglucosaminyltransferase subunit Q: 126660624; phosphatidylinositol N-acetylglucosaminyltransferase subunit P: 126685678; dolichol phosphate-mannose biosynthesis regulatory protein: 126655063.
Step 2: (GlcNAc)1 (Ino-P)1 => (GlcN)1 (Ino-P)1. G00143 + H2O <=> G00144 + Acetate (R05917, EC 3.5.1.89). Catalysed by N-acetylglucosaminylphosphatidylinositol deacetylase: 126660192.
Step 3: (GlcN)1 (Ino-P)1 => (GlcN)1 (Ino(acyl)-P)1. Reaction R05918.
Step 4: (GlcN)1 (Ino(acyl)-P)1 => (GlcN)1 (Ino(acyl)-P)1 (Man)1. Dolichyl phosphate D-mannose + G00145 <=> Dolichyl phosphate + G00146 (R05919, EC 2.4.1.-). Catalysed by GPI mannosyltransferase 1 subunit M: 126679538; GPI mannosyltransferase 1 subunit X: 126681487.
Step 5: (GlcN)1 (Ino(acyl)-P)1 (Man)1 <=> (GlcN)1 (Ino(acyl)-P)1 (Man)2. G00146 + Dolichyl phosphate D-mannose <=> G13128 + Dolichyl phosphate (R12350, EC 2.4.1.-). Catalysed by GPI mannosyltransferase 2: 126670207.
Step 6: (GlcN)1 (Ino(acyl)-P)1 (Man)2 <=> (GlcN)1 (Ino(acyl)-P)1 (Man)2 (EtN)1 (P)1. G13128 + Phosphatidylethanolamine <=> G00148 + 1,2-Diacyl-sn-glycerol (R12351, EC 2.7.-.-). Catalysed by GPI ethanolamine phosphate transferase 1: 126673651.
Step 7: (GlcN)1 (Ino(acyl)-P)1 (Man)2 (EtN)1 (P)1 => (GlcN)1 (Ino(acyl)-P)1 (Man)3 (EtN)1 (P)1. Dolichyl phosphate D-mannose + G00148 <=> Dolichyl phosphate + G00149 (R05922, EC 2.4.1.-). Catalysed by GPI mannosyltransferase 3: 126657389.
Step 8: (GlcN)1 (Ino(acyl)-P)1 (Man)3 (EtN)1 (P)1 => (GlcN)1 (Ino(acyl)-P)1 (Man)3 (EtN)2 (P)2. Phosphatidylethanolamine + G00149 <=> 1,2-Diacyl-sn-glycerol + G13044 (R08107, EC 2.7.-.-). Catalysed by GPI ethanolamine phosphate transferase 3 subunit O: 126659389.
Step 9: (GlcN)1 (Ino(acyl)-P)1 (Man)3 (EtN)2 (P)2 => (GlcN)1 (Ino(acyl)-P)1 (Man)3 (EtN)3 (P)3. Phosphatidylethanolamine + G13044 <=> 1,2-Diacyl-sn-glycerol + G13152 (R12702, EC 2.7.-.-). Catalysed by ethanolamine phosphate transferase 2 subunit G: 126655617.

Further reactions:
- C22970 => C22971. C22970 + H2O <=> C22971 + Hexadecanoic acid (R13398, EC 3.-.-.-). Catalysed by GPI inositol-deacylase: 126682404.
- (GlcN)1 (Ino(acyl)-P)1 (Man)4 (EtN)1 (P)1 + Phosphatidylethanolamine => (GlcN)1 (Ino(acyl)-P)1 (Man)4 (EtN)2 (P)2. Phosphatidylethanolamine + G00140 <=> 1,2-Diacyl-sn-glycerol + G00141 (R05923, EC 2.7.-.-). Catalysed by GPI ethanolamine phosphate transferase 3 subunit O: 126659389.
- (GlcN)1 (Ino(acyl)-P)1 (Man)4 (EtN)2 (P)2 + Phosphatidylethanolamine => (GlcN)1 (Ino(acyl)-P)1 (Man)4 (EtN)3 (P)3. Phosphatidylethanolamine + G00141 <=> 1,2-Diacyl-sn-glycerol + G00151 (R05924, EC 2.7.-.-). Catalysed by ethanolamine phosphate transferase 2 subunit G: 126655617.
- C22972 => Hexadecanoic acid + C22966. C22972 + H2O <=> C22966 + Hexadecanoic acid (R12687, EC 3.-.-.-). Catalysed by GPI inositol-deacylase: 126682404.
- Cerotoyl-CoA + C22967 => C22968. C22967 + Cerotoyl-CoA <=> C22968 + CoA (R13397). Catalysed by membrane-bound O-acyltransferase GUP1_2: 126673357.

Other genes on the map:
- 126674204: GPI-anchor transamidase subunit GAA1 [K05289]
- 126675322: GPI-anchor transamidase subunit K [K05290]
- 126656106: GPI-anchor transamidase subunit S [K05291]
- 126657530: GPI-anchor transamidase subunit T [K05292]
- 126676969: GPI-anchor transamidase subunit U [K05293]
